Organism: Verrucosispora sioxanthis. Proteins placed by automatic annotation (unreviewed entries).

Sub-pathway: L-serine from 3-phospho-D-glycerate
Step 1 of 3: phosphoglycerate dehydrogenase (EC 1.1.1.95); 2-oxoglutarate reductase (EC 1.1.1.399). Genes: ENC19_04215 (A0A6M1L1A0)
  (2R)-3-phosphoglycerate + NAD(+) = 3-phosphooxypyruvate + NADH + H(+) [RHEA:12641]
  (R)-2-hydroxyglutarate + NAD(+) = 2-oxoglutarate + NADH + H(+) [RHEA:49612]
Step 2 of 3: phosphoserine transaminase (EC 2.6.1.52). Genes: ENC19_07590 (A0A6M1KYB3)
  O-phospho-L-serine + 2-oxoglutarate = 3-phosphooxypyruvate + L-glutamate [RHEA:14329]
  4-(phosphooxy)-L-threonine + 2-oxoglutarate = (R)-3-hydroxy-2-oxo-4-phosphooxybutanoate + L-glutamate [RHEA:16573]

Pathway: L-serine biosynthesis (amino-acid biosynthesis) in Verrucosispora sioxanthis.
